MapMan bin: Lipid metabolism > lipid A biosynthesis > tetra-acyl-disaccharide kinase (LpxK)
Species: Setaria italica
Database: MapMan bin assignment (PLAZA 5.0)
Identifier: 5.6.5
Parent bin: Lipid metabolism > lipid A biosynthesis

Genes assigned to this bin (1):
- Seita.3G375600
